A KEGG organism pathway
Organism: Brucella vulpis (Prokaryotes > Bacteria > Alphaproteobacteria > Brucella)
Derived from the reference map by orthology, which does not show that the pathway is active here.

Reactions
  Succinate + Quinone => Fumarate + Hydroquinone. Quinone + Succinate <=> Hydroquinone + Fumarate (R02164, EC 1.3.5.1). Catalysed by succinate dehydrogenase flavoprotein subunit: sdhA (BF3285c1_0967); succinate dehydrogenase iron-sulfur subunit: sdhB (BF3285c1_0968); succinate dehydrogenase cytochrome b subunit: sdhC (BF3285c1_0965); succinate dehydrogenase membrane anchor subunit: sdhD (BF3285c1_0966).
  Ubiquinone + NADH + H+ => Ubiquinol + NAD+. Ubiquinone + NADH + H+ + 4 H+ <=> Ubiquinol + NAD+ + 4 H+ (R11945, EC 7.1.1.2). Catalysed by NADH-quinone oxidoreductase subunit A: nuoA (BF3285c1_1587); NADH-quinone oxidoreductase subunit B: nuoB (BF3285c1_1588); NADH-quinone oxidoreductase subunit C: nuoC (BF3285c1_1589); NADH-quinone oxidoreductase subunit D: nuoD (BF3285c1_1590); NADH-quinone oxidoreductase subunit E: nuoE (BF3285c1_1591); NADH-quinone oxidoreductase subunit F: nuoF (BF3285c1_1592); NADH-quinone oxidoreductase subunit G: nuoG (BF3285c1_1593); NADH-quinone oxidoreductase subunit H: nuoH (BF3285c1_1594); NADH-quinone oxidoreductase subunit I: nuoI (BF3285c1_1595); NADH-quinone oxidoreductase subunit J: nuoJ (BF3285c1_1596); NADH-quinone oxidoreductase subunit K: nuoK (BF3285c1_1597); NADH-quinone oxidoreductase subunit L: BF3285c1_1598; NADH-quinone oxidoreductase subunit M: BF3285c1_1599; NADH-quinone oxidoreductase subunit N: BF3285c1_1600.

Other genes on the map
  BF3285c2_0034: NADH dehydrogenase [K03885; EC 1.6.5.9]
  petA (BF3285c1_0282): ubiquinol-cytochrome c reductase, iron-sulfur subunit [K00411; EC 7.1.1.8]
  petB (BF3285c1_0281): ubiquinol-cytochrome c reductase, cytochrome b [K00412]
  petC (BF3285c1_0280): ubiquinol-cytochrome c reductase, cytochrome c1 [K00413]
  BF3285c1_1361: 4-hydroxybenzoate polyprenyltransferase [K02257; EC 2.5.1.141]
  cyoD (BF3285c1_0920): cytochrome o ubiquinol oxidase subunit IV [K02300]
  BF3285c1_1364: cytochrome o ubiquinol oxidase subunit III [K02276; EC 7.1.1.9]
  coxA (BF3285c1_1360): cytochrome c oxidase, subunit I [K02274; EC 7.1.1.9]
  coxB (BF3285c1_1359): cytochrome c oxidase, subunit II [K02275; EC 7.1.1.9]
  ctaG (BF3285c1_1363): cytochrome C oxidase assembly protein [K02258]
  ccoN (BF3285c1_0314): cbb3-type cytochrome c oxidase subunit I [K00404; EC 7.1.1.9]
  ccoO (BF3285c1_0315): cbb3-type cytochrome c oxidase subunit II [K00405]
  ccoQ (BF3285c1_0316): cytochrome c oxidase, cbb3-type, CcoQ subunit [K00407]
  ccoP (BF3285c1_0317): cytochrome c oxidase, cbb3-type, subunit III [K00406]
  BF3285c1_0919: cytochrome c oxidase subunit III [K02299]
  BF3285c1_0918: cytochrome c oxidase subunit I [K02298; EC 7.1.1.3]
  cyoA (BF3285c1_0917): cytochrome o ubiquinol oxidase, subunit II [K02297; EC 7.1.1.3]
  cydA (BF3285c2_0059): cytochrome d ubiquinol oxidase, subunit I [K00425; EC 7.1.1.7]
  cydB (BF3285c2_0060): cytochrome d ubiquinol oxidase, subunit II [K00426; EC 7.1.1.7]
  ybgT (BF3285c2_0061): cyd operon protein YbgT [K00424; EC 7.1.1.7]
  BF3285c1_0915: cytochrome c, membrane-bound [K08738]
  BF3285c2_0636: cytochrome c, membrane-bound [K08738]
  BF3285c1_1069: ATP synthase F1, beta subunit [K02111; EC 7.1.2.2, 7.2.2.1]
  BF3285c1_1071: flagellum-specific ATP synthase [K02112; EC 7.1.2.2, 7.2.2.1]
  atpG (BF3285c1_1070): F0F1 ATP synthase subunit gamma [K02115]
  atpH (BF3285c1_1068): F0F1 ATP synthase subunit delta [K02113]
  atpC (BF3285c1_1072): F0F1 ATP synthase subunit epsilon [K02114]
  atpB (BF3285c1_1400): F0F1 ATP synthase subunit A [K02108]
  BF3285c1_1402: F0F1 ATP synthase subunit B' [K02109]
  BF3285c1_1403: F0F1 ATP synthase subunit B' [K02109]
  atpE (BF3285c1_1401): F0F1 ATP synthase subunit C [K02110]
  ppa (BF3285c1_0682): inorganic pyrophosphatase [K01507; EC 3.6.1.1]
  ppk (BF3285c1_1536): polyphosphate kinase [K00937; EC 2.7.4.1]
  BF3285c1_0383: hypothetical protein [K22468; EC 2.7.4.34]

This pathway is Oxidative phosphorylation - Brucella vulpis.
KEGG pathway bvl00190
Class: Metabolism > Energy metabolism

Modules complete in this genome
  Cytochrome c oxidase, cbb3-type (M00156)
  Cytochrome bd ubiquinol oxidase (M00153)
  NADH:quinone oxidoreductase, prokaryotes (M00144)
  Succinate dehydrogenase, prokaryotes (M00149)
  Cytochrome bc1 complex respiratory unit (M00151)
  Cytochrome c oxidase, prokaryotes (M00155)
  Cytochrome o ubiquinol oxidase (M00417)
  F-type ATPase, prokaryotes and chloroplasts (M00157)
